Organism: Desulfohalobium retbaense DSM 5692, genome GCF_000024325.1 (Thermodesulfobacteriota); 9 of 11 orthologous groups of one pathway present.

- IlvB, Acetolactate synthase large subunit (COG0028; EC 2.2.1.6): DRET_RS08275 (WP_015752089.1, 564 aa)
- IlvH, Acetolactate synthase small subunit (COG0440; EC 2.2.1.6): DRET_RS08270 (WP_015752088.1, 162 aa)
- IlvC, Ketol-acid reductoisomerase (COG0059; EC 1.1.1.86): DRET_RS08265 (WP_015752087.1, 329 aa)
- IlvD, Dihydroxyacid dehydratase (COG0129; EC 4.2.1.9): DRET_RS00050 (WP_012813860.1, 556 aa)
- LeuA, Isopropylmalate synthase (COG0119; EC 2.3.3.13): DRET_RS07295 (WP_015751893.1, 511 aa), DRET_RS08500 (WP_015752133.1, 543 aa), DRET_RS10465 (WP_015752517.1, 620 aa)
- LeuC, 3-isopropylmalate dehydratase large subunit (COG0065; EC 4.2.1.33): DRET_RS07290 (WP_015751892.1, 419 aa)
- LeuD, 3-isopropylmalate dehydratase small subunit (COG0066; EC 4.2.1.33): DRET_RS07285 (WP_015751891.1, 167 aa)
- IlvE, Branched-chain amino acid aminotransferase (COG0115; EC 2.6.1.42): DRET_RS02510 (WP_015750960.1, 307 aa), DRET_RS05550 (WP_015751546.1, 314 aa), DRET_RS06050 (WP_015751643.1, 284 aa)
- AspB, Alanine aminotransferase (COG0436; EC 2.6.1.2): DRET_RS00400 (WP_015750540.1, 392 aa), DRET_RS05735 (WP_041282355.1, 380 aa), DRET_RS06760 (WP_015751786.1, 407 aa), DRET_RS07235 (WP_015751881.1, 368 aa), DRET_RS09625 (WP_015752355.1, 390 aa), DRET_RS10120 (WP_015752453.1, 396 aa)
Not found in this genome: IlvA (COG1171), TyrB (COG1448)

Pathway or system: Isoleucine, leucine, valine biosynthesis.
